# Protein biosynthesis > ribosome biogenesis > large ribosomal subunit (LSU) > LSU proteome > component RPL29

Organism: Medicago truncatula
Source: MapMan bin assignment (PLAZA 5.0)

Genes assigned to this bin (2):
- Medtr4g121877
- Medtr4g121870

Identifier: 17.1.2.1.30
Parent bin: Protein biosynthesis > ribosome biogenesis > large ribosomal subunit (LSU) > LSU proteome
